Organism: Photorhabdus hindustanensis. Proteins placed by automatic annotation (unreviewed entries).

Sub-pathway: L-glutamate from L-proline
Step 2 of 2: L-glutamate gamma-semialdehyde dehydrogenase (EC 1.2.1.88); proline dehydrogenase (EC 1.5.5.2). Genes: putA (C6H66_12195, A0A2S8Q142)
  L-glutamate 5-semialdehyde + NAD(+) + H2O = L-glutamate + NADH + 2 H(+) [RHEA:30235]
  L-proline + a quinone = (S)-1-pyrroline-5-carboxylate + a quinol + H(+) [RHEA:23784]

Pathway: L-proline degradation into L-glutamate (amino-acid degradation) in Photorhabdus hindustanensis.
